S-adenosyl-L-methionine biosynthesis in Candidatus Accumulibacter phosphatis

Class: Amino-acid biosynthesis. Proteins placed by automatic annotation (unreviewed entries).

Sub-pathway: S-adenosyl-L-methionine from L-methionine
Step 1 of 1: methionine adenosyltransferase (EC 2.5.1.6). Genes: metK (ACCUM_2654, A0A5S4EQR3)
  L-methionine + ATP + H2O = S-adenosyl-L-methionine + phosphate + diphosphate [RHEA:21080]
